beta-Lactam resistance - Bacillus bombysepticus
KEGG pathway bby01501
Organism: Bacillus bombysepticus (Prokaryotes > Bacteria > Bacilli > Bacillus)
Genes are placed on KEGG's reference pathway by orthology. The organism may not use every step.
Class: Human Diseases > Drug resistance: antimicrobial

[Interactions and regulation (reference wiring, genes placed by orthology)]
Key: -> activation, -| inhibition, => induced expression, =| repressed expression, --- binding, -+- dissociation, ..> indirect effect, -/- lost interaction, ... state change.
CY96_28755 [penP]/CY96_11440 [penP] -| beta-Lactam antibiotics
beta-Lactam antibiotics -| CY96_06915 [mrcA]/CY96_10535 [mrcA]; CY96_04630 [pbp2A]/CY96_06440 [pbp2A]; CY96_08875 [abcA]
beta-Lactam antibiotics -> CY96_00165 [oppA] group (CY96_00165 [oppA], CY96_00140 [oppA], CY96_08460 [oppA], CY96_09220 [oppA], CY96_16920 [oppA], CY96_16925 [oppA], CY96_16930 [oppA], CY96_13020 [oppA], CY96_05120 [oppA], CY96_05125 [oppB], CY96_05130 [oppC], CY96_05135 [oppD], CY96_05140 [oppF]) (indirect effect)
beta-Lactam antibiotics -> CY96_04675 [blaR1]/CY96_28710 [blaR1]
CY96_04675 [blaR1]/CY96_28710 [blaR1] -| CY96_04670 [blaI]/CY96_28705 [blaI]
CY96_04670 [blaI]/CY96_28705 [blaI] =| CY96_28755 [penP]/CY96_11440 [penP]
CY96_16185 [bla2] -| beta-Lactam antibiotics

[Genes]
CY96_00165: peptide ABC transporter substrate-binding protein [K15580]
CY96_00140: peptide ABC transporter substrate-binding protein [K15580]
CY96_08460: peptide ABC transporter substrate-binding protein [K15580]
CY96_09220: peptide ABC transporter substrate-binding protein [K15580]
CY96_16920: peptide ABC transporter substrate-binding protein [K15580]
CY96_16925: peptide ABC transporter substrate-binding protein [K15580]
CY96_16930: peptide ABC transporter substrate-binding protein [K15580]
CY96_13020: peptide ABC transporter substrate-binding protein [K15580]
CY96_05120: peptide ABC transporter substrate-binding protein [K15580]
CY96_05125: peptide ABC transporter permease [K15581]
CY96_05130: peptide ABC transporter permease [K15582]
CY96_05135: peptide ABC transporter ATP-binding protein [K15583]
CY96_05140: peptide ABC transporter ATP-binding protein [K10823]
CY96_04675: methicillin resistance mecR1 protein [K02172]
CY96_28710: beta-lactamase regulatory protein [K02172]
CY96_04670: beta-lactamase repressor [K02171]
CY96_28705: beta-lactamase repressor [K02171]
CY96_28755: beta-lactamase [K17836; EC 3.5.2.6]
CY96_11440: beta-lactamase [K17836; EC 3.5.2.6]
CY96_08875: multidrug ABC transporter permease [K18104; EC 7.6.2.2]
CY96_06915: penicillin-binding protein [K05366; EC 2.4.99.28, 3.4.16.4]
CY96_10535: penicillin-binding protein [K05366; EC 2.4.99.28, 3.4.16.4]
CY96_04630: penicillin-binding protein [K12555; EC 2.4.99.28, 3.4.16.4]
CY96_06440: peptidase [K12555; EC 2.4.99.28, 3.4.16.4]
CY96_16185: beta-lactamase [K17837; EC 3.5.2.6]

[Modules complete in this genome]
beta-Lactam resistance, Bla system (M00627)
